Photosystem I in Polymorphospora rubra NBRC 101157

Genome GCF_018324255.1 (Actinomycetota); 1 of 17 orthologous groups present.

- Ycf3, Photosystem I assembly protein Ycf3, contains TPR repeats (COG5713): Prubr_RS12905 (WP_246568939.1, 785 aa), Prubr_RS37430 (WP_246569091.1, 123 aa)
Not found in this genome: PsaA (COG5701), PsaB (COG5702), PsaC (COG5703), PsaD (COG5704), PsaE (COG5705), PsaF (COG5706), PsaI (COG5707), PsaJ (COG5708), PsaK (COG5709), PsaL (COG5710), PsaM (COG5711), Ycf4 (COG5712), Ycf37 (COG5714), Ycf33 (COG5715), LHCA5 (COG5743), PsaX (COG5745)
